Glycolysis / Gluconeogenesis - Halotia branconii
KEGG pathway hbq00010
Organism: Halotia branconii (Prokaryotes > Bacteria > Cyanobacteriota > Halotia)
Genes are placed on KEGG's reference pathway by orthology. The organism may not use every step.
Class: Metabolism > Carbohydrate metabolism

[Glycolysis (Embden-Meyerhof pathway), glucose => pyruvate (module M00001, complete in this genome)]
1) alpha-D-Glucose => alpha-D-Glucose 6-phosphate. ATP + alpha-D-Glucose <=> ADP + alpha-D-Glucose 6-phosphate (R01786, EC 2.7.1.2). Catalysed by glucokinase: QI031_19400; glucokinase: QI031_05960. Alternatively: Polyphosphate + alpha-D-Glucose <=> Polyphosphate + alpha-D-Glucose 6-phosphate (R02189, EC 2.7.1.63). Catalysed by polyphosphate glucokinase: QI031_19675.
2) alpha-D-Glucose 6-phosphate <=> D-Fructose 6-phosphate (R13199, EC 5.3.1.9). Catalysed by glucose-6-phosphate isomerase: QI031_03485.
3) D-Fructose 6-phosphate => D-Fructose 1,6-bisphosphate. ATP + D-Fructose 6-phosphate <=> ADP + D-Fructose 1,6-bisphosphate (R00756, EC 2.7.1.11). Catalysed by ATP-dependent phosphofructokinase / diphosphate-dependent phosphofructokinase: QI031_19070.
4) D-Fructose 1,6-bisphosphate <=> Glycerone phosphate + D-Glyceraldehyde 3-phosphate (R01068, EC 4.1.2.13). Catalysed by fructose-bisphosphate aldolase, class II: fba (QI031_24320); fructose-bisphosphate aldolase, class I: QI031_18380.
5) Glycerone phosphate <=> D-Glyceraldehyde 3-phosphate. D-Glyceraldehyde 3-phosphate <=> Glycerone phosphate (R01015, EC 5.3.1.1). Catalysed by triosephosphate isomerase (TIM): tpiA (QI031_22565).
6) D-Glyceraldehyde 3-phosphate <=> 3-Phospho-D-glyceroyl phosphate. D-Glyceraldehyde 3-phosphate + Orthophosphate + NAD+ <=> 3-Phospho-D-glyceroyl phosphate + NADH + H+ (R01061, EC 1.2.1.12, 1.2.1.59). Catalysed by glyceraldehyde 3-phosphate dehydrogenase (phosphorylating): gap (QI031_15975), gap (QI031_24325); glyceraldehyde-3-phosphate dehydrogenase (NAD(P)+) (phosphorylating): QI031_13195. Alternatively: D-Glyceraldehyde 3-phosphate + Orthophosphate + NADP+ <=> 3-Phospho-D-glyceroyl phosphate + NADPH + H+ (R01063, EC 1.2.1.59). Catalysed by glyceraldehyde-3-phosphate dehydrogenase (NAD(P)+) (phosphorylating): QI031_13195.
7) 3-Phospho-D-glyceroyl phosphate <=> 3-Phospho-D-glycerate. ATP + 3-Phospho-D-glycerate <=> ADP + 3-Phospho-D-glyceroyl phosphate (R01512, EC 2.7.2.3). Catalysed by phosphoglycerate kinase: QI031_08430.
8) 3-Phospho-D-glycerate <=> 2-Phospho-D-glycerate. 2-Phospho-D-glycerate <=> 3-Phospho-D-glycerate (R01518, EC 5.4.2.11, 5.4.2.12). Catalysed by 2,3-bisphosphoglycerate-dependent phosphoglycerate mutase: QI031_16615; 2,3-bisphosphoglycerate-independent phosphoglycerate mutase: gpmI (QI031_24740).
9) 2-Phospho-D-glycerate <=> Phosphoenolpyruvate. 2-Phospho-D-glycerate <=> Phosphoenolpyruvate + H2O (R00658, EC 4.2.1.11). Catalysed by enolase 1/2/3: eno (QI031_09835).
10) Phosphoenolpyruvate => Pyruvate. ATP + Pyruvate <=> ADP + Phosphoenolpyruvate (R00200, EC 2.7.1.40). Catalysed by pyruvate kinase: pyk (QI031_24330), pyk (QI031_25590).

[Pyruvate oxidation, pyruvate => acetyl-CoA (module M00307, complete in this genome)]
1) Pyruvate + Thiamin diphosphate => 2-(alpha-Hydroxyethyl)thiamine diphosphate. Pyruvate + Thiamin diphosphate <=> 2-(alpha-Hydroxyethyl)thiamine diphosphate + CO2 (R00014, EC 1.2.4.1). Catalysed by pyruvate dehydrogenase E1 component subunit alpha: pdhA (QI031_28345); pyruvate dehydrogenase E1 component subunit beta: QI031_10135.
2) 2-(alpha-Hydroxyethyl)thiamine diphosphate + Enzyme N6-(lipoyl)lysine <=> [Dihydrolipoyllysine-residue acetyltransferase] S-acetyldihydrolipoyllysine + Thiamin diphosphate (R03270, EC 1.2.4.1). Catalysed by pyruvate dehydrogenase E1 component subunit alpha: pdhA; pyruvate dehydrogenase E1 component subunit beta: QI031_10135.
3) [Dihydrolipoyllysine-residue acetyltransferase] S-acetyldihydrolipoyllysine <=> Acetyl-CoA + Enzyme N6-(dihydrolipoyl)lysine. Acetyl-CoA + Enzyme N6-(dihydrolipoyl)lysine <=> CoA + [Dihydrolipoyllysine-residue acetyltransferase] S-acetyldihydrolipoyllysine (R02569, EC 2.3.1.12). Catalysed by pyruvate dehydrogenase E2 component (dihydrolipoyllysine-residue acetyltransferase): QI031_13055.
Alternative to steps 1-3: Pyruvate => Acetyl-CoA. Pyruvate + CoA + NAD+ <=> Acetyl-CoA + CO2 + NADH + H+ (R00209, EC 1.2.1.104). Catalysed by pyruvate dehydrogenase E1 component subunit alpha: pdhA; pyruvate dehydrogenase E1 component subunit beta: QI031_10135; dihydrolipoyl dehydrogenase: lpdA (QI031_08025); pyruvate dehydrogenase E2 component (dihydrolipoyllysine-residue acetyltransferase): QI031_13055. Alternatively: 2 Reduced ferredoxin + Acetyl-CoA + CO2 + 2 H+ <=> 2 Oxidized ferredoxin + Pyruvate + CoA (R01196, EC 1.2.7.1). Catalysed by pyruvate-ferredoxin/flavodoxin oxidoreductase: nifJ (QI031_07490). Alternatively: Pyruvate + CoA + Oxidized flavodoxin <=> Acetyl-CoA + CO2 + Reduced flavodoxin (R10866, EC 1.2.8.1). Catalysed by pyruvate-ferredoxin/flavodoxin oxidoreductase: nifJ.
4) Enzyme N6-(dihydrolipoyl)lysine <=> Enzyme N6-(lipoyl)lysine. Enzyme N6-(dihydrolipoyl)lysine + NAD+ <=> Enzyme N6-(lipoyl)lysine + NADH + H+ (R07618, EC 1.8.1.4). Catalysed by dihydrolipoyl dehydrogenase: lpdA.

[Further reactions]
D-Fructose 1,6-bisphosphate => D-Fructose 6-phosphate. D-Fructose 1,6-bisphosphate + H2O <=> D-Fructose 6-phosphate + Orthophosphate (R00762, EC 3.1.3.11). Catalysed by fructose-1,6-bisphosphatase I: fbp (QI031_05950); fructose-1,6-bisphosphatase II / sedoheptulose-1,7-bisphosphatase: glpX (QI031_07295).
beta-D-Glucose => beta-D-Glucose 6-phosphate. ATP + beta-D-Glucose <=> ADP + beta-D-Glucose 6-phosphate (R01600, EC 2.7.1.2). Catalysed by glucokinase: QI031_19400; glucokinase: QI031_05960.
beta-D-Glucose => beta-D-Glucose 6-phosphate. Polyphosphate + beta-D-Glucose <=> Polyphosphate + beta-D-Glucose 6-phosphate (R02187, EC 2.7.1.63). Catalysed by polyphosphate glucokinase: QI031_19675.
alpha-D-Glucose 6-phosphate <=> beta-D-Glucose 6-phosphate (R02739, EC 5.3.1.9). Catalysed by glucose-6-phosphate isomerase: QI031_03485.
alpha-D-Glucose 6-phosphate <=> beta-D-Fructose 6-phosphate (R02740, EC 5.3.1.9). Catalysed by glucose-6-phosphate isomerase: QI031_03485.
D-Fructose 6-phosphate <=> D-Fructose 1,6-bisphosphate. Diphosphate + D-Fructose 6-phosphate <=> Orthophosphate + D-Fructose 1,6-bisphosphate (R00764, EC 2.7.1.90). Catalysed by ATP-dependent phosphofructokinase / diphosphate-dependent phosphofructokinase: QI031_19070.
Pyruvate <=> Phosphoenolpyruvate. ATP + Pyruvate + H2O <=> AMP + Phosphoenolpyruvate + Orthophosphate (R00199, EC 2.7.9.2). Catalysed by pyruvate, water dikinase: ppsA (QI031_00410), QI031_06870, ppsA (QI031_15985), QI031_27535.
Acetate => Acetyl-CoA. ATP + Acetate + CoA <=> AMP + Diphosphate + Acetyl-CoA (R00235, EC 6.2.1.1). Catalysed by acetyl-CoA synthetase: acs (QI031_23645).
Acetaldehyde <=> Acetate. Acetaldehyde + NAD+ + H2O <=> Acetate + NADH + H+ (R00710, EC 1.2.1.3). Catalysed by aldehyde dehydrogenase (NAD+): QI031_27320.
Ethanol <=> Acetaldehyde. Ethanol + NAD+ <=> Acetaldehyde + NADH + H+ (R00754, EC 1.1.1.1). Catalysed by S-(hydroxymethyl)glutathione dehydrogenase / alcohol dehydrogenase: QI031_15185; alcohol dehydrogenase, propanol-preferring: QI031_09200.
D-Glucose 1-phosphate <=> alpha-D-Glucose 6-phosphate (R00959, EC 5.4.2.2). Catalysed by phosphoglucomutase: QI031_03555.

[Modules complete in this genome]
Glycolysis, core module involving three-carbon compounds (M00002)
Glycolysis (Embden-Meyerhof pathway), glucose => pyruvate (M00001)
Pyruvate oxidation, pyruvate => acetyl-CoA (M00307)
